Murein Biosynthesis in Mycobacterium rhodesiae NBB3
Subsystem of EMBL GEMs Mycobacterium rhodesiae NBB3, a genome-scale metabolic model of Mycobacterium rhodesiae NBB3. It holds 4 reactions and 3 genes.
The model file names no subsystems; reactions are grouped by the subsystem or pathway that their identifiers have in BiGG, VMH, KEGG or MetaCyc, so a group may be only a fragment of its pathway.

1. Murein L,D-carboxypeptidase (murein4p4p) (periplasm) (MLDCP1Bpp), EC 3.4.17.13
   H2O + Two linked disacharide tetrapeptide murein units (uncrosslinked, middle of chain) -> D-Alanine + Two linked disacharide tetrapeptide and tripeptide murein units (uncrosslinked, middle of chain)  (periplasm)

2. Murein polymerizing transglycosylase (MPTG)
   2 Undecaprenyl-diphospho-N-acetylmuramoyl-(N-acetylglucosamine)-L-ala-D-glu-meso-2,6-diaminopimeloyl-D-ala-D-ala [cytosol] -> 2 H+ [cytosol] + 2 Undecaprenyl diphosphate [cytosol] + Two linked disacharide pentapeptide murein units (uncrosslinked, middle of chain) [periplasm]
   Genes: WP_014210204.1 or WP_014210262.1

3. Murein crosslinking transpeptidase 1A:(A2pm->D-ala) (periplasm) (MCTP1App)
   Two linked disacharide pentapeptide murein units (uncrosslinked, middle of chain) -> D-Alanine + Two disacharide linked murein units, pentapeptide crosslinked tetrapeptide (A2pm->D-ala) (middle of chain)  (periplasm)
   Genes: WP_014210262.1

4. Murein D,D-carboxypeptidase (murein5px4p) (periplasm) (MDDCP1pp), EC 3.4.16.4
   H2O + Two disacharide linked murein units, pentapeptide crosslinked tetrapeptide (A2pm->D-ala) (middle of chain) -> D-Alanine + Two disacharide linked murein units, tetrapeptide corsslinked tetrapeptide (A2pm->D-ala) (middle of chain)  (periplasm)
   Genes: WP_014210588.1